Protoheme biosynthesis in Pseudoduganella dura

Class: Porphyrin-containing compound metabolism. Proteins placed by automatic annotation (unreviewed entries).

Sub-pathway: protoheme from protoporphyrin-IX
Step 1 of 1: protoporphyrin ferrochelatase (EC 4.98.1.1); coproporphyrin ferrochelatase (EC 4.99.1.9). Genes: hemH (GJV26_16155, A0A6I3XQD4)
  heme b + 2 H(+) = protoporphyrin IX + Fe(2+) [RHEA:22584]
  Fe-coproporphyrin III + 2 H(+) = coproporphyrin III + Fe(2+) [RHEA:49572]

Not placed at a step:
Other members. Genes: GJV26_04645 (A0A6I3X4X9)
